L-histidine biosynthesis in Thermococcus barossii

Class: Amino-acid biosynthesis. Proteins placed by automatic annotation (unreviewed entries).

Sub-pathway: L-histidine from 5-phospho-alpha-D-ribose 1-diphosphate
Step 1 of 9: ATP phosphoribosyltransferase (EC 2.4.2.17). Genes: hisG (A3L01_05085, A0A2Z2MLY5)
  1-(5-phospho-beta-D-ribosyl)-ATP + diphosphate = 5-phospho-alpha-D-ribose 1-diphosphate + ATP [RHEA:18473]
Step 3 of 9: phosphoribosyl-AMP cyclohydrolase (EC 3.5.4.19); phosphoribosyl-ATP diphosphatase (EC 3.6.1.31). Genes: hisI (A3L01_05115, A0A2Z2MGH0)
  1-(5-phospho-beta-D-ribosyl)-5'-AMP + H2O = 1-(5-phospho-beta-D-ribosyl)-5-[(5-phospho-beta-D-ribosylamino)methylideneamino]imidazole-4-carboxamide [RHEA:20049]
  1-(5-phospho-beta-D-ribosyl)-ATP + H2O = 1-(5-phospho-beta-D-ribosyl)-5'-AMP + diphosphate + H(+) [RHEA:22828]
Step 4 of 9: 1-(5-phosphoribosyl)-5-[(5-phosphoribosylamino)methylideneamino]imidazole-4-carboxamide isomerase (EC 5.3.1.16). Genes: hisA (A3L01_05105, A0A2Z2MR56)
  1-(5-phospho-beta-D-ribosyl)-5-[(5-phospho-beta-D-ribosylamino)methylideneamino]imidazole-4-carboxamide = 5-[(5-phospho-1-deoxy-D-ribulos-1-ylimino)methylamino]-1-(5-phospho-beta-D-ribosyl)imidazole-4-carboxamide [RHEA:15469]
Step 5 of 9: imidazole glycerol-phosphate synthase (EC 4.3.2.10). Genes: hisF (A3L01_05110, A0A2Z2MJ33)
  5-[(5-phospho-1-deoxy-D-ribulos-1-ylimino)methylamino]-1-(5-phospho-beta-D-ribosyl)imidazole-4-carboxamide + L-glutamine = D-erythro-1-(imidazol-4-yl)glycerol 3-phosphate + 5-amino-1-(5-phospho-beta-D-ribosyl)imidazole-4-carboxamide + L-glutamate + H(+) [RHEA:24793]
Step 5 of 9: imidazole glycerol-phosphate synthase (EC 4.3.2.10); glutaminase (EC 3.5.1.2). Genes: hisH (A3L01_05100, A0A2Z2MDQ6)
  5-[(5-phospho-1-deoxy-D-ribulos-1-ylimino)methylamino]-1-(5-phospho-beta-D-ribosyl)imidazole-4-carboxamide + L-glutamine = D-erythro-1-(imidazol-4-yl)glycerol 3-phosphate + 5-amino-1-(5-phospho-beta-D-ribosyl)imidazole-4-carboxamide + L-glutamate + H(+) [RHEA:24793]
  L-glutamine + H2O = L-glutamate + NH4(+) [RHEA:15889]
Step 7 of 9: histidinol-phosphate transaminase (EC 2.6.1.9). Genes: hisC (A3L01_05120, A0A2Z2MLR9)
  L-histidinol phosphate + 2-oxoglutarate = 3-(imidazol-4-yl)-2-oxopropyl phosphate + L-glutamate [RHEA:23744]
Step 9 of 9: histidinol dehydrogenase (EC 1.1.1.23). Genes: hisD (A3L01_05090, A0A2Z2MS80)
  L-histidinol + 2 NAD(+) + H2O = L-histidine + 2 NADH + 3 H(+) [RHEA:20641]

Not placed at a step:
Other members. Genes: A3L01_05095 (A0A2Z2MGY6)
